One subsystem of AGORA2 Enterorhabdus caecimuris B7, a genome-scale metabolic model of Enterorhabdus caecimuris B7, version 2.01: 7 reactions and 3 genes.

1. 5aizc decarboxylase, EC 4.1.1.21
   5-amino-1-(5-phospho-D-ribosyl)imidazole-4-carboxylate + H+ => 5-amino-1-(5-phospho-D-ribosyl)imidazole + CO2  (cytosol)
   Genes: (unknown gene and purE [C811_RS12590]) or purE [C811_RS12590]

2. Purine-Nucleoside Phosphorylase (Deoxyadenosine), EC 2.4.2.1
   2-deoxyadenosine + phosphate <=> 2-Deoxy-D-ribose 1-phosphate + Adenine  (cytosol)
   Genes: C811_RS07470

3. Purine-Nucleoside Phosphorylase (Deoxyguanosine), EC 2.4.2.1, 2.4.2.4
   Deoxyguanosine + phosphate <=> 2-Deoxy-D-ribose 1-phosphate + Guanine  (cytosol)
   Genes: C811_RS07470

4. Purine-Nucleoside Phosphorylase (Deoxyinosine), EC 2.4.2.1, 2.4.2.4
   Deoxyinosine + phosphate <=> 2-Deoxy-D-ribose 1-phosphate + Hypoxanthine  (cytosol)
   Genes: C811_RS07470

5. Purine-Nucleoside Phosphorylase (Inosine), EC 2.4.2.1, 2.4.2.15
   Inosine + phosphate <=> Hypoxanthine + alpha-D-Ribose 1-phosphate  (cytosol)
   Genes: C811_RS07470

6. Purine-Nucleoside Phosphorylase (Guanosine), EC 2.4.2.1, 2.4.2.15
   Guanosine + phosphate <=> Guanine + alpha-D-Ribose 1-phosphate  (cytosol)
   Genes: C811_RS07470

7. Xanthine phosphoribosyltransferase, reversible, EC 2.4.2.22, 2.4.2.8
   Diphosphate + Xanthosine 5-phosphate <=> 5-Phospho-alpha-D-ribose 1-diphosphate + Xanthine  (cytosol)
   Genes: hpt [C811_RS09580]

Genes: purE, C811_RS07470, hpt

Subsystem: Purine catabolism